Organism: Aspergillus bertholletiae. Proteins placed by automatic annotation (unreviewed entries).

Other members. Genes: BDV26DRAFT_301496 (A0A5N7ASG3), BDV26DRAFT_267607 (A0A5N7B0R2), BDV26DRAFT_292958 (A0A5N7B7K6), BDV26DRAFT_262295 (A0A5N7B8L4), BDV26DRAFT_290978 (A0A5N7BDK9), BDV26DRAFT_150893 (A0A5N7BE67), BDV26DRAFT_303189 (A0A5N7BEF0), BDV26DRAFT_279004 (A0A5N7BHH3), BDV26DRAFT_289382 (A0A5N7BIB1), BDV26DRAFT_277880 (A0A5N7BLQ7)

Pathway: L-arabinan degradation (glycan metabolism) in Aspergillus bertholletiae.
